Organism: Billgrantia endophytica. Proteins placed by automatic annotation (unreviewed entries).

Sub-pathway: protein N(6)-(lipoyl)lysine from octanoyl-[acyl-carrier-protein]
Step 1 of 2: lipoyl(octanoyl) transferase (EC 2.3.1.181). Genes: lipB (C1H69_04370, A0A2N7U929)
  octanoyl-[ACP] + L-lysyl-[protein] = N(6)-octanoyl-L-lysyl-[protein] + holo-[ACP] + H(+) [RHEA:17665]
Step 2 of 2: lipoyl synthase (EC 2.8.1.8). Genes: lipA (C1H69_04375, A0A2N7U947)
  [[Fe-S] cluster scaffold protein carrying a second [4Fe-4S](2+) cluster] + N(6)-octanoyl-L-lysyl-[protein] + 2 oxidized [2Fe-2S]-[ferredoxin] + 2 S-adenosyl-L-methionine + 4 H(+) = [[Fe-S] cluster scaffold protein] + N(6)-[(R)-dihydrolipoyl]-L-lysyl-[protein] + 4 Fe(3+) + 2 hydrogen sulfide + 2 5'-deoxyadenosine + 2 L-methionine + 2 reduced [2Fe-2S]-[ferredoxin] [RHEA:16585]

Pathway: protein lipoylation via endogenous pathway (protein modification) in Billgrantia endophytica.
